Streptomycin biosynthesis - Pyrobaculum aerophilum
KEGG pathway pai00521
Organism: Pyrobaculum aerophilum (Prokaryotes > Archaea > Thermoproteota > Pyrobaculum)
Derived from the reference map by orthology, which does not show that the pathway is active here.
Class: Metabolism > Biosynthesis of other secondary metabolites

## Reactions
  D-Glucose 1-phosphate => dTDP-glucose. dTTP + D-Glucose 1-phosphate <=> Diphosphate + dTDP-glucose (R02328, EC 2.7.7.24). Catalysed by glucose-1-phosphate thymidylyltransferase: PAE3024.
  D-Glucose 6-phosphate <=> 1D-myo-Inositol 3-phosphate (R07324, EC 5.5.1.4). Catalysed by myo-inositol-1-phosphate synthase: PAE1761.
  1D-myo-Inositol 3-phosphate => myo-Inositol. 1D-myo-Inositol 3-phosphate + H2O <=> myo-Inositol + Orthophosphate (R01187, EC 3.1.3.25). Catalysed by myo-inositol-1(or 4)-monophosphatase: PAE3055.
  D-Glucose => D-Glucose 6-phosphate. ATP + D-Glucose <=> ADP + D-Glucose 6-phosphate (R00299, EC 2.7.1.2). Catalysed by glucokinase: PAE3437.
